Organism: Schrenkiella parvula
Source: MapMan bin assignment (PLAZA 5.0)

Genes assigned to this bin (2):
- Sp3g17140
- Sp1g28210

MapMan bin: RNA biosynthesis > RNA polymerase II-dependent transcription > transcription co-activation > SAGA complex > SPT recruitment module > component HAF/TAF1
Identifier: 15.3.4.3.3.4
Parent bin: RNA biosynthesis > RNA polymerase II-dependent transcription > transcription co-activation > SAGA complex > SPT recruitment module
